EMBL GEMs Streptomyces autolyticus CGMCC0516: Nucleotide Salvage Pathway
Organism: Streptomyces autolyticus CGMCC0516
108 reactions and 69 genes.
The model file names no subsystems; reactions are grouped by the subsystem or pathway that their identifiers have in BiGG, VMH, KEGG or MetaCyc, so a group may be only a fragment of its pathway.

1. 2',3'-cyclic-nucleotide phosphodiesterase (UMP) (periplasm), EC 3.1.4.16
   2',3'-Cyclic UMP + H2O → 3'-UMP + H+  (periplasm)
   Genes: WP_079257241.1

2. 3'-nucleotidase (UMP) (periplasm), EC 3.1.3.6
   3'-UMP + H2O → Phosphate + Uridine  (periplasm)
   Genes: WP_079257241.1

3. 2',3'-cyclic-nucleotide phosphodiesterase (CMP) (periplasm), EC 3.1.4.16
   2',3'-Cyclic CMP + H2O → 3'-cmp + H+  (periplasm)
   Genes: WP_079257241.1

4. 3'-nucleotidase (CMP) (periplasm), EC 3.1.3.6
   3'-cmp + H2O → Cytidine + Phosphate  (periplasm)
   Genes: WP_079257241.1

5. 2',3'-cyclic-nucleotide phosphodiesterase (AMP) (periplasm), EC 3.1.4.16
   2',3'-Cyclic AMP + H2O → 3'-AMP + H+  (periplasm)
   Genes: WP_079257241.1

6. 3'-nucleotidase (AMP) (periplasm), EC 3.1.3.6
   3'-AMP + H2O → Adenosine + Phosphate  (periplasm)
   Genes: WP_079257241.1

7. 2',3'-cyclic-nucleotide phosphodiesterase (GMP) (periplasm), EC 3.1.4.16
   2',3'-Cyclic GMP + H2O → 3'-GMP + H+  (periplasm)
   Genes: WP_079257241.1

8. 3'-nucleotidase (GMP) (periplasm), EC 3.1.3.6
   3'-GMP + H2O → Guanosine + Phosphate  (periplasm)
   Genes: WP_079257241.1

9. Adenylate kinase, EC 2.7.4.3
   AMP + ATP ⇌ 2 ADP  (cytosol)
   Genes: WP_069865195.1

10. Adentylate kinase (GTP), EC 2.7.4.4
   AMP + GTP ⇌ ADP + GDP  (cytosol)
   Genes: WP_069865195.1

11. Adenylate cyclase, EC 4.6.1.1
   ATP → CAMP + Diphosphate  (cytosol)
   Genes: WP_069873462.1 or WP_079153754.1 or WP_079255879.1

12. 3',5'-cyclic-nucleotide phosphodiesterase, EC 3.1.4.53
   CAMP + H2O → AMP + H+  (cytosol)
   Genes: WP_079260089.1

13. ADPribose diphosphatase, EC 3.6.1.13
   ADPribose + H2O → AMP + 2 H+ + Alpha-D-Ribose 5-phosphate  (cytosol)
   Genes: WP_069864415.1 or WP_069867861.1 or WP_069868761.1 or WP_069869689.1 or WP_069870045.1 or WP_079258386.1

14. ATP amine hydrolysis (spontaneous), EC 3.5.4.18
   ATP + H+ + H2O → ITP + Ammonium  (cytosol)
   Genes: none (spontaneous)

15. Adentylate kinase (ITP)
   AMP + ITP ⇌ ADP + IDP  (cytosol)
   Genes: WP_069865195.1

16. Nucleoside-triphosphatase (ITP), EC 3.6.1.5
   H2O + ITP → H+ + IDP + Phosphate  (cytosol)
   Genes: WP_079258940.1 or WP_079259342.1

17. Nucleoside triphosphate pyrophosphorylase (itp), EC 3.6.1.8
   H2O + ITP → H+ + IMP + Diphosphate  (cytosol)
   Genes: WP_069863742.1 or WP_087684222.1

18. Cytosine deaminase, EC 3.5.4.1
   Cytosine + H+ + H2O → Ammonium + Uracil  (cytosol)
   Genes: WP_069861026.1 or WP_079258565.1

19. Uracil phosphoribosyltransferase, EC 2.4.2.9
   5-Phospho-alpha-D-ribose 1-diphosphate + Uracil → Diphosphate + UMP  (cytosol)
   Genes: WP_020870138.1 or WP_069869788.1

20. 5'-nucleotidase (UMP), EC 3.1.3.5
   H2O + UMP → Phosphate + Uridine  (cytosol)
   Genes: WP_079257241.1

21. Uridine kinase  ATPUridine, EC 2.7.1.48
   ATP + Uridine → ADP + H+ + UMP  (cytosol)
   Genes: WP_079257941.1 or WP_079258517.1

22. UMP kinase, EC 2.7.4.4
   ATP + UMP ⇌ ADP + UDP  (cytosol)
   Genes: WP_069866413.1 or WP_079153384.1

23. Uridine kinase (GTP:Uridine), EC 2.7.1.48
   GTP + Uridine → GDP + H+ + UMP  (cytosol)
   Genes: WP_079257941.1 or WP_079258517.1

24. Cytidylate kinase (CMP), EC 2.7.4.25
   ATP + CMP ⇌ ADP + CDP  (cytosol)
   Genes: WP_079153384.1

25. Nucleoside-diphosphate kinase (ATP:CDP), EC 2.7.4.6
   ATP + CDP ⇌ ADP + CTP  (cytosol)
   Genes: WP_020871339.1

26. Nucleoside-triphosphatase (CTP), EC 3.6.1.5
   CTP + H2O → CDP + H+ + Phosphate  (cytosol)
   Genes: WP_079258940.1 or WP_079259342.1

27. Ribonucleoside-diphosphate reductase (CDP), EC 1.17.4.1
   CDP + Reduced thioredoxin → DCDP + H2O + Oxidized thioredoxin  (cytosol)
   Genes: WP_069861177.1 or WP_069866158.1 or WP_079259214.1 or (WP_069873097.1 and WP_079258947.1)

28. Cytidylate kinase (dCMP), EC 2.7.4.25
   ATP + DCMP ⇌ ADP + DCDP  (cytosol)
   Genes: WP_079153384.1

29. Nucleoside-diphosphate kinase (ATP:dCDP), EC 2.7.4.6
   ATP + DCDP ⇌ ADP + DCTP  (cytosol)
   Genes: WP_020871339.1

30. DCTP deaminase, EC 3.5.4.13
   DCTP + H+ + H2O → DUTP + Ammonium  (cytosol)
   Genes: WP_020869751.1

31. DUTP diphosphatase, EC 3.6.1.23
   DUTP + H2O → DUMP + H+ + Diphosphate  (cytosol)
   Genes: WP_069867833.1

32. 5'-nucleotidase (dUMP), EC 3.1.3.89
   DUMP + H2O → Deoxyuridine + Phosphate  (cytosol)
   Genes: WP_079257241.1

33. Deoxyuridine kinase (ATP:Deoxyuridine), EC 2.7.1.21
   ATP + Deoxyuridine → ADP + DUMP + H+  (cytosol)
   Genes: WP_069867844.1

34. Thymidylate synthase, EC 2.1.1.45
   DUMP + 5,10-Methylenetetrahydrofolate → 7,8-Dihydrofolate + DTMP  (cytosol)
   Genes: WP_079256647.1

35. DTMP kinase, EC 2.7.4.9
   ATP + DTMP ⇌ ADP + DTDP  (cytosol)
   Genes: WP_079258145.1

36. Nucleoside-diphosphate kinase (ATP:dTDP), EC 2.7.4.6
   ATP + DTDP ⇌ ADP + DTTP  (cytosol)
   Genes: WP_020871339.1

37. Nucleoside triphosphate pyrophosphorylase (dttp), EC 3.6.1.19
   DTTP + H2O → DTMP + H+ + Diphosphate  (cytosol)
   Genes: WP_087684222.1

38. 5'-nucleotidase (dTMP), EC 3.1.3.89
   DTMP + H2O → Phosphate + Thymidine  (cytosol)
   Genes: WP_079257241.1

39. Thymidine kinase (ATP:thymidine), EC 2.7.1.21
   ATP + Thymidine → ADP + DTMP + H+  (cytosol)
   Genes: WP_069867844.1

40. Thymidine phosphorylase, EC 2.4.2.4
   Phosphate + Thymidine ⇌ 2-Deoxy-D-ribose 1-phosphate + Thymine  (cytosol)
   Genes: WP_079257945.1

41. Purine-nucleoside phosphorylase (Deoxyadenosine), EC 2.4.2.1
   Deoxyadenosine + Phosphate ⇌ 2-Deoxy-D-ribose 1-phosphate + Adenine  (cytosol)
   Genes: WP_069875325.1

42. Purine-nucleoside phosphorylase (Deoxyguanosine), EC 2.4.2.4
   Deoxyguanosine + Phosphate ⇌ 2-Deoxy-D-ribose 1-phosphate + Guanine  (cytosol)
   Genes: WP_069875325.1

43. Purine-nucleoside phosphorylase (Deoxyinosine), EC 2.4.2.4
   Deoxyinosine + Phosphate ⇌ 2-Deoxy-D-ribose 1-phosphate + Hypoxanthine  (cytosol)
   Genes: WP_069875325.1

44. Hypoxanthine dehydrogenase, EC 1.17.1.4
   H2O + Hypoxanthine + NAD+ → H+ + NADH + Xanthine  (cytosol)
   Genes: WP_069860600.1 or WP_079259350.1 or WP_079260275.1 or (WP_079256161.1 and WP_079257495.1 and WP_087684218.1) or (WP_079256161.1 and WP_079259349.1 and WP_087684218.1) or (WP_079259349.1 and WP_079260080.1 and WP_087684218.1)

45. Purine-nucleoside phosphorylase (Xanthosine), EC 2.4.2.1
   Phosphate + Xanthosine ⇌ Alpha-D-Ribose 1-phosphate + Xanthine  (cytosol)
   Genes: WP_069875325.1

46. Purine-nucleoside phosphorylase (Adenosine), EC 2.4.2.1
   Adenosine + Phosphate ⇌ Adenine + Alpha-D-Ribose 1-phosphate  (cytosol)
   Genes: WP_069875325.1

47. Adenine deaminase, EC 3.5.4.2
   Adenine + H+ + H2O → Hypoxanthine + Ammonium  (cytosol)
   Genes: WP_079260605.1

48. Hypoxanthine phosphoribosyltransferase (Hypoxanthine), EC 2.4.2.8
   Hypoxanthine + 5-Phospho-alpha-D-ribose 1-diphosphate → IMP + Diphosphate  (cytosol)
   Genes: WP_069861363.1 or WP_069872678.1

49. Purine-nucleoside phosphorylase (Inosine), EC 2.4.2.15
   Inosine + Phosphate ⇌ Hypoxanthine + Alpha-D-Ribose 1-phosphate  (cytosol)
   Genes: WP_069875325.1

50. Purine-nucleoside phosphorylase (Guanosine), EC 2.4.2.15
   Guanosine + Phosphate ⇌ Guanine + Alpha-D-Ribose 1-phosphate  (cytosol)
   Genes: WP_069875325.1

51. Guanine phosphoribosyltransferase, EC 2.4.2.8
   Guanine + 5-Phospho-alpha-D-ribose 1-diphosphate → GMP + Diphosphate  (cytosol)
   Genes: WP_069869877.1 or WP_069872678.1

52. Guanylate kinase (GMP:ATP), EC 2.7.4.8
   ATP + GMP ⇌ ADP + GDP  (cytosol)
   Genes: WP_069869796.1

53. 5'-nucleotidase (GMP), EC 3.1.3.5
   GMP + H2O → Guanosine + Phosphate  (cytosol)
   Genes: WP_079257241.1

54. Adenine phosphoribosyltransferase, EC 2.4.2.8
   Adenine + 5-Phospho-alpha-D-ribose 1-diphosphate → AMP + Diphosphate  (cytosol)
   Genes: WP_069869877.1

55. Xanthine dehydrogenase, EC 1.17.1.4
   H2O + NAD+ + Xanthine → H+ + NADH + Urate  (cytosol)
   Genes: WP_069860600.1 or WP_079259350.1 or WP_079260275.1 or (WP_079256161.1 and WP_079257495.1 and WP_087684218.1) or (WP_079256161.1 and WP_079259349.1 and WP_087684218.1) or (WP_079259349.1 and WP_079260080.1 and WP_087684218.1)

56. Xanthine phosphoribosyltransferase, EC 2.4.2.8
   5-Phospho-alpha-D-ribose 1-diphosphate + Xanthine → Diphosphate + Xanthosine 5'-phosphate  (cytosol)
   Genes: WP_069872678.1

57. 5'-nucleotidase (XMP), EC 3.1.3.5
   H2O + Xanthosine 5'-phosphate → Phosphate + Xanthosine  (cytosol)
   Genes: WP_079257241.1

58. Nucleoside-diphosphate kinase (ATP:dUDP), EC 2.7.4.6
   ATP + DUDP ⇌ ADP + DUTP  (cytosol)
   Genes: WP_020871339.1

59. Nucleoside triphosphate pyrophosphorylase (dctp), EC 3.6.1.65
   DCTP + H2O → DCMP + H+ + Diphosphate  (cytosol)
   Genes: WP_087684222.1

60. 5'-nucleotidase (dCMP), EC 3.1.3.89
   DCMP + H2O → Deoxycytidine + Phosphate  (cytosol)
   Genes: WP_079257241.1

61. Deoxycytidine deaminase, EC 3.5.4.5
   Deoxycytidine + H+ + H2O → Deoxyuridine + Ammonium  (cytosol)

62. Nucleoside triphosphate pyrophosphorylase (ctp), EC 3.6.1.8
   CTP + H2O → CMP + H+ + Diphosphate  (cytosol)
   Genes: WP_087684222.1

63. Diguanylate cyclase
   2 GTP → 2 Diphosphate + Cyclic diguanosine monophosphate  (cytosol)
   Genes: WP_069861405.1 or WP_069866088.1 or WP_069869886.1 or WP_069870292.1 or WP_069873295.1 or WP_079259084.1 or WP_079260505.1 or WP_087684419.1 or WP_087684474.1

64. GTP diphosphohydrolase, EC 3.6.1.5
   GTP + 2 H2O → GMP + 2 H+ + 2 Phosphate  (cytosol)
   Genes: WP_069869766.1

65. GTP amine hydrolysis (spontaneous)
   GTP + H+ + H2O → Ammonium + XTP  (cytosol)
   Genes: none (spontaneous)

66. Nucleoside triphosphate pyrophosphorylase (xtp), EC 3.6.1.66
   H2O + XTP → H+ + Diphosphate + Xanthosine 5'-phosphate  (cytosol)
   Genes: WP_069863742.1

67. Guanylate cyclase, EC 4.6.1.2
   GTP → 3',5'-Cyclic GMP + Diphosphate  (cytosol)
   Genes: WP_079153754.1

68. 3',5'-cyclic-nucleotide phosphodiesterase, EC 3.1.4.35
   3',5'-Cyclic GMP + H2O → GMP + H+  (cytosol)
   Genes: WP_079260089.1

69. Linear diguanylate phosphodiesterase
   H2O + 5-Phosphoguanylyl(3->5)guanosine → 2 GMP + H+  (cytosol)

70. Nucleoside-diphosphate kinase (ATP:GDP), EC 2.7.4.6
   ATP + GDP ⇌ ADP + GTP  (cytosol)
   Genes: WP_020871339.1

71. Nucleoside-diphosphate kinase (ATP:UDP), EC 2.7.4.6
   ATP + UDP ⇌ ADP + UTP  (cytosol)
   Genes: WP_020871339.1

72. Nucleoside triphosphate pyrophosphorylase (utp), EC 3.6.1.8
   H2O + UTP → H+ + Diphosphate + UMP  (cytosol)
   Genes: WP_087684222.1

73. Nicotinate-nucleotide adenylyltransferase, EC 2.7.7.18
   ATP + H+ + Nicotinate D-ribonucleotide ⇌ Deamino-NAD+ + Diphosphate  (cytosol)
   Genes: WP_069865886.1

74. 5'-nucleotidase (XMP), EC 3.1.3.5
   H2O + Xanthosine 5'-phosphate → Phosphate + Xanthosine  (periplasm)
   Genes: WP_079258086.1

75. 5'-nucleotidase (IMP), EC 3.1.3.5
   H2O + IMP → Inosine + Phosphate  (periplasm)
   Genes: WP_079258086.1

76. 5'-nucleotidase (UMP), EC 3.1.3.5
   H2O + UMP → Phosphate + Uridine  (periplasm)
   Genes: WP_079258086.1

77. 5'-nucleotidase (dCMP), EC 3.1.3.89
   DCMP + H2O → Deoxycytidine + Phosphate  (periplasm)
   Genes: WP_079258086.1

78. 5'-nucleotidase (CMP), EC 3.1.3.91
   CMP + H2O → Cytidine + Phosphate  (cytosol)
   Genes: WP_079257241.1

79. Cytidine deaminase, EC 3.5.4.5
   Cytidine + H+ + H2O → Ammonium + Uridine  (cytosol)
   Genes: WP_079257946.1

80. ATP:cytidine 5'-phosphotransferase, EC 2.7.1.48
   ATP + Cytidine → ADP + CMP + H+  (cytosol)
   Genes: WP_079258517.1

81. Cytidine kinase (GTP), EC 2.7.1.48
   Cytidine + GTP → CMP + GDP + H+  (cytosol)
   Genes: WP_079257941.1 or WP_079258517.1

82. 5'-nucleotidase (CMP), EC 3.1.3.91
   CMP + H2O → Cytidine + Phosphate  (periplasm)
   Genes: WP_079258086.1

83. 5'-nucleotidase (dTMP), EC 3.1.3.89
   DTMP + H2O → Phosphate + Thymidine  (periplasm)
   Genes: WP_079258086.1

84. 5'-nucleotidase (dAMP), EC 3.1.3.89
   DAMP + H2O → Deoxyadenosine + Phosphate  (periplasm)
   Genes: WP_079258086.1

85. 5'-nucleotidase (AMP), EC 3.1.3.5
   AMP + H2O → Adenosine + Phosphate  (cytosol)
   Genes: WP_079257241.1

86. Adenosine deaminase, EC 3.5.4.4
   Adenosine + H+ + H2O → Inosine + Ammonium  (cytosol)
   Genes: WP_069866381.1 or WP_079257532.1 or WP_079257943.1 or WP_079260605.1

87. Adenosine kinase, EC 2.7.1.74
   Adenosine + ATP → ADP + AMP + H+  (cytosol)
   Genes: WP_069865195.1 or WP_069869320.1

88. 5'-nucleotidase (AMP), EC 3.1.3.5
   AMP + H2O → Adenosine + Phosphate  (periplasm)
   Genes: WP_079258086.1

89. 5'-nucleotidase (dGMP), EC 3.1.3.89
   DGMP + H2O → Deoxyguanosine + Phosphate  (periplasm)
   Genes: WP_079258086.1

90. 5'-nucleotidase (GMP), EC 3.1.3.5
   GMP + H2O → Guanosine + Phosphate  (periplasm)
   Genes: WP_079258086.1

91. Nucleoside-triphosphatase (GTP), EC 3.6.5.6
   GTP + H2O → GDP + H+ + Phosphate  (cytosol)
   Genes: WP_079258940.1 or WP_079259342.1

92. Nucleoside triphosphate pyrophosphorylase (gtp), EC 3.6.1.8
   GTP + H2O → GMP + H+ + Diphosphate  (cytosol)
   Genes: WP_079258386.1 or WP_087684222.1

93. Nucleoside triphosphate pyrophosphorylase (atp), EC 3.6.1.8
   ATP + H2O → AMP + H+ + Diphosphate  (cytosol)
   Genes: WP_087684222.1

94. Nucleoside triphosphate tripolyhydrolase
   GTP + H2O → Guanosine + Inorganic triphosphate  (cytosol)
   Genes: WP_079257530.1

95. Ribonucleoside-diphosphate reductase (ADP), EC 1.17.4.1
   ADP + Reduced thioredoxin → DADP + H2O + Oxidized thioredoxin  (cytosol)
   Genes: WP_069861177.1 or WP_069866158.1 or WP_079259214.1 or (WP_069873097.1 and WP_079258947.1)

96. Deoxyadenylate kinase, EC 2.7.4.3
   ATP + DAMP ⇌ ADP + DADP  (cytosol)
   Genes: WP_069861203.1 or WP_069865195.1

97. Nucleoside-diphosphate kinase (ATP:dADP), EC 2.7.4.6
   ATP + DADP ⇌ ADP + DATP  (cytosol)
   Genes: WP_020871339.1

98. Nucleoside triphosphate pyrophosphorylase (datp), EC 3.6.1.19
   DATP + H2O → DAMP + H+ + Diphosphate  (cytosol)
   Genes: WP_087684222.1

99. 5'-nucleotidase (dAMP), EC 3.1.3.89
   DAMP + H2O → Deoxyadenosine + Phosphate  (cytosol)
   Genes: WP_079257241.1

100. Deoxyadenosine deaminase, EC 3.5.4.4
   Deoxyadenosine + H+ + H2O → Deoxyinosine + Ammonium  (cytosol)
   Genes: WP_069866381.1 or WP_079257532.1 or WP_079260605.1

101. Ribonucleoside-diphosphate reductase (GDP), EC 1.17.4.1
   GDP + Reduced thioredoxin → DGDP + H2O + Oxidized thioredoxin  (cytosol)
   Genes: WP_069861177.1 or WP_069866158.1 or WP_079259214.1 or (WP_069873097.1 and WP_079258947.1)

102. Deoxyguanylate kinase (dGMP:ATP), EC 2.7.4.8
   ATP + DGMP ⇌ ADP + DGDP  (cytosol)
   Genes: WP_069869796.1

103. Nucleoside-diphosphate kinase (ATP:dGDP), EC 2.7.4.6
   ATP + DGDP ⇌ ADP + DGTP  (cytosol)
   Genes: WP_020871339.1

104. Nucleoside triphosphate pyrophosphorylase (dgtp), EC 3.6.1.19
   DGTP + H2O → DGMP + H+ + Diphosphate  (cytosol)
   Genes: WP_079258386.1 or WP_087684222.1

105. 5'-nucleotidase (dGMP), EC 3.1.3.89
   DGMP + H2O → Deoxyguanosine + Phosphate  (cytosol)
   Genes: WP_079257241.1

106. Nucleoside triphosphate tripolyhydrolase, EC 3.1.5.1
   DGTP + H2O → Deoxyguanosine + Inorganic triphosphate  (cytosol)
   Genes: WP_079257530.1

107. Ribonucleoside-diphosphate reductase (UDP), EC 1.17.4.1
   Reduced thioredoxin + UDP → DUDP + H2O + Oxidized thioredoxin  (cytosol)
   Genes: WP_069861177.1 or WP_069866158.1 or WP_079259214.1 or (WP_069873097.1 and WP_079258947.1)

108. Ribonucleoside-triphosphate reductase (ATP) (flavodoxin)
   ATP + Flavodoxin (reduced) - obsolete → DATP + H2O + Flavodoxin (oxidized) - obsolete  (cytosol)